Xylan degradation in Streptomyces paromomycinus

Class: Glycan degradation. Proteins placed by automatic annotation (unreviewed entries).

Other members. Genes: GKJPGBOP_08002 (A0A401WFW4)
